Organism: Punica granatum
Source: MapMan bin assignment (PLAZA 5.0)

Genes assigned to this bin (1):
- PGR142G1192

MapMan bin: Protein modification > glycosylation > O-linked glycosylation > serine/threonine O-linked glycosylation > N-acetylglucosamine transferase (SEC)
Identifier: 18.1.2.2.2
Parent bin: Protein modification > glycosylation > O-linked glycosylation > serine/threonine O-linked glycosylation
